L-leucine biosynthesis in Geosporobacter subterraneus DSM 17957

Class: Amino-acid biosynthesis. Proteins placed by automatic annotation (unreviewed entries).

Sub-pathway: L-leucine from 3-methyl-2-oxobutanoate
Step 1 of 4: 2-isopropylmalate synthase (EC 2.3.3.13). Genes: leuA (SAMN02745975_02188, A0A1M6JPK4)
  3-methyl-2-oxobutanoate + acetyl-CoA + H2O = (2S)-2-isopropylmalate + CoA + H(+) [RHEA:21524]
Step 2 of 4: 3-isopropylmalate dehydratase (EC 4.2.1.33). Genes: leuD (SAMN02745975_02191, A0A1M6JPT3), leuC (SAMN02745975_02190, A0A1M6JPT5)
  (2R,3S)-3-isopropylmalate = (2S)-2-isopropylmalate [RHEA:32287]
Step 3 of 4: 3-isopropylmalate dehydrogenase (EC 1.1.1.85). Genes: leuB (SAMN02745975_02192, A0A1M6JPX6)
  (2R,3S)-3-isopropylmalate + NAD(+) = 4-methyl-2-oxopentanoate + CO2 + NADH [RHEA:32271]
Step 4 of 4: branched-chain-amino-acid transaminase (EC 2.6.1.42). Genes: ilvE (SAMN02745975_01081, A0A1M6FT92)
  L-leucine + 2-oxoglutarate = 4-methyl-2-oxopentanoate + L-glutamate [RHEA:18321]
  L-valine + 2-oxoglutarate = 3-methyl-2-oxobutanoate + L-glutamate [RHEA:24813]
  L-isoleucine + 2-oxoglutarate = (S)-3-methyl-2-oxopentanoate + L-glutamate [RHEA:24801]
